# Other types of O-glycan biosynthesis - Rivularia sp. PCC 7116
KEGG pathway riv00514
Organism: Rivularia sp. PCC 7116 (Prokaryotes > Bacteria > Cyanobacteriota > Rivularia)
Derived from the reference map by orthology, which does not show that the pathway is active here.
Class: Metabolism > Glycan biosynthesis and metabolism

O-linked glycosylation is the attachment of monosaccharides to the hydroxyl groups of amino acids, mostly serine and threonine, and is found in eukaryotes, archaea and bacteria. O-glycans exhibit diverse types of modifications where the innermost monosaccharide is N-acetylgalactosamine (map00512), mannose in mammals (map00515), and others (this map) including N-acetylglucosamine, fucose, glucose, galactose, mannose in yeast and arabinose in plants.

Reactions:
- Dolichyl phosphate D-mannose + [Protein]-L-serine <=> Dolichyl phosphate + G13027 (R07620, EC 2.4.1.109). Catalysed by dolichyl-phosphate-mannose-protein mannosyltransferase: Riv7116_4678.
- UDP-N-acetyl-D-glucosamine + [Protein]-L-serine <=> UDP + G12573 (R09304, EC 2.4.1.255). Catalysed by protein O-GlcNAc transferase: Riv7116_0376.
